# C5-Branched dibasic acid metabolism - Comamonas flocculans
KEGG pathway cof00660
Organism: Comamonas flocculans (Prokaryotes > Bacteria > Betaproteobacteria > Comamonas)
Genes are placed on KEGG's reference pathway by orthology. The organism may not use every step.
Class: Metabolism > Carbohydrate metabolism

Isoleucine biosynthesis, pyruvate => 2-oxobutanoate (module M00535, partly present):
Step 1: Pyruvate => (R)-2-Methylmalate. Reaction R07399. No gene is listed for this step.
Step 2: (R)-2-Methylmalate <=> 2-Methylmaleate. (R)-2-Methylmalate <=> 2-Methylmaleate + H2O (R03896, EC 4.2.1.35). Catalysed by 3-isopropylmalate/(R)-2-methylmalate dehydratase large subunit: leuC (FOZ74_12235); 3-isopropylmalate/(R)-2-methylmalate dehydratase small subunit: leuD (FOZ74_12225).
Step 3: 2-Methylmaleate <=> D-erythro-3-Methylmalate. 2-Methylmaleate + H2O <=> D-erythro-3-Methylmalate (R03898, EC 4.2.1.35). Catalysed by 3-isopropylmalate/(R)-2-methylmalate dehydratase large subunit: leuC; 3-isopropylmalate/(R)-2-methylmalate dehydratase small subunit: leuD.
Step 4: D-erythro-3-Methylmalate <=> 2-Oxobutanoate. 2-Oxobutanoate + CO2 + NADH + H+ <=> D-erythro-3-Methylmalate + NAD+ (R00994, EC 1.1.1.85). Catalysed by 3-isopropylmalate dehydrogenase: leuB (FOZ74_12220).

Further reactions:
Pyruvate => Parapyruvate. Parapyruvate <=> 2 Pyruvate (R00008, EC 4.1.3.17). Catalysed by 4-hydroxy-4-methyl-2-oxoglutarate aldolase: ligK (FOZ74_08470).
Pyruvate => (S)-2-Acetolactate. (S)-2-Acetolactate + CO2 <=> 2 Pyruvate (R00226, EC 2.2.1.6). Catalysed by acetolactate synthase I/II/III large subunit: FOZ74_02115, FOZ74_02850, FOZ74_05945, FOZ74_10295, FOZ74_10720; acetolactate synthase I/III small subunit: ilvN (FOZ74_02110).
Itaconate <=> Itaconyl-CoA. ATP + Itaconate + CoA <=> ADP + Orthophosphate + Itaconyl-CoA (R02404, EC 6.2.1.5). Catalysed by succinyl-CoA synthetase alpha subunit: sucD (FOZ74_08090); succinyl-CoA synthetase beta subunit: sucC (FOZ74_08085).
Itaconyl-CoA <=> Itaconate. Succinyl-CoA + Itaconate <=> Succinate + Itaconyl-CoA (R02407, EC 2.8.3.-). Catalysed by itaconate CoA-transferase: FOZ74_10395.
(S)-2-Methylmalate <=> (3S)-Citramalyl-CoA. Succinyl-CoA + (S)-2-Methylmalate <=> Succinate + (3S)-Citramalyl-CoA (R03154, EC 2.8.3.22). Catalysed by itaconate CoA-transferase: FOZ74_10395.
